PpGpp biosynthesis in Massiliimicrobium timonense

Class: Purine metabolism. Proteins placed by automatic annotation (unreviewed entries).

Sub-pathway: ppGpp from GTP
Step 1 of 2: GTP diphosphokinase (EC 2.7.6.5). Genes: B5E75_06040 (A0A1Y4SXQ4)
  GTP + ATP = guanosine 3'-diphosphate 5'-triphosphate + AMP [RHEA:22088]

Not placed at a step:
Other members. Genes: B5E75_13320 (A0A1Y4SR99), B5E75_09215 (A0A1Y4SUS0), B5E75_07510 (A0A1Y4SW90)
